AGORA2 Lactobacillus oris PB013 T2 3: Respiration
Organism: Lactobacillus oris PB013 T2 3
16 reactions and 22 genes.
Reactions are grouped by the subsystem they have in other AGORA2 strains.

- ADP [cytoplasm] + 4 H+ [extracellular] + phosphate [cytoplasm] => ATP [cytoplasm] + H2O [cytoplasm] + 3 H+ [cytoplasm]. ATP synthase (four protons for one ATP) (EC 3.6.3.14), encoded by unknown gene and HMPREF9265_RS05135 and unknown gene and HMPREF9265_RS05125 and unknown genes and HMPREF9265_RS05120 and HMPREF9265_RS05130 and HMPREF9265_RS05140.
- 2 H+ [cytoplasm] + 0.5 O2 [cytoplasm] + Ubiquinol-8 [cytoplasm] => H2O [cytoplasm] + 2 H+ [extracellular] + Ubiquinone-8 [cytoplasm]. cytochrome oxidase bd (ubiquinol-8: 2 protons) (EC 1.10.3.14), encoded by 908339.3.1105_19.peg or 908339.3.1106_17.peg.
- 2 Fe2+ + H+ + NAD+ <=> 2 Fe3+ + NADH in the cytoplasm. Fe2 NAD oxidoreductase, encoded by HMPREF9265_RS08940 or HMPREF9265_RS08605.
- H+ + NADH + Riboflavin => NAD+ + Reduced riboflavin in the cytoplasm. flavin reductase (NAD) (EC 1.5.1.36, 1.5.1.41), encoded by HMPREF9265_RS07000 or HMPREF9265_RS10140.
- Reduced ferredoxin + NADP+ <=> Oxidized ferredoxin + H+ + NADPH in the cytoplasm. ferredoxin oxidoreductase (EC 1.18.1.2), encoded by WP_003712434.1.
- Hydrogen [cytoplasm] + 2 H+ [cytoplasm] + Ubiquinone-8 [cytoplasm] => 2 H+ [extracellular] + Ubiquinol-8 [cytoplasm]. hydrogenase (ubiquinone-8: 2 protons) (EC 1.12.99.6), encoded by unknown genes and (HMPREF9265_RS05640 or WP_004564551.1) and unknown genes.
- H+ + NADH + Ubiquinone-8 => NAD+ + Ubiquinol-8 in the cytoplasm. NADH dehydrogenase (ubiquinone-8 ) (EC 1.6.5.3), encoded by HMPREF9265_RS05610 or WP_004564560.1.
- 4.5 H+ [cytoplasm] + NADH [cytoplasm] + Ubiquinone-8 [cytoplasm] => 3.5 H+ [extracellular] + NAD+ [cytoplasm] + Ubiquinol-8 [cytoplasm]. NADH dehydrogenase (ubiquinone-8 & 3.5 protons) (EC 1.6.5.3), encoded by WP_003711372.1.
- 2-Demethylmenaquinone 8 [cytoplasm] + 3.8 H+ [cytoplasm] + NADH [cytoplasm] => 2-Demethylmenaquinol 8 [cytoplasm] + 2.8 H+ [extracellular] + NAD+ [cytoplasm]. NADH dehydrogenase (demethylmenaquinone-8 & 2.8 protons) (EC 1.6.5.3), encoded by WP_003711372.1.
- 2-Demethylmenaquinone 8 + H+ + NADH => 2-Demethylmenaquinol 8 + NAD+ in the cytoplasm. NADH dehydrogenase (demethylmenaquinone-8 & 0 protons) (EC 1.6.5.3), encoded by WP_004564560.1 or HMPREF9265_RS05610.
- 2 H+ [cytoplasm] + Nitrate [cytoplasm] + Ubiquinol-8 [cytoplasm] => H2O [cytoplasm] + 2 H+ [extracellular] + Nitrite [cytoplasm] + Ubiquinone-8 [cytoplasm]. Nitrate reductase (Ubiquinol-8) (EC 1.7.99.4), encoded by 908339.3.107_3.peg or 908339.3.108_4.peg or 908339.3.109_2.peg or 908339.3.110_1.peg.
- Glycerol 3-phosphate + Chinone <=> Dihydroxyacetone phosphate + Hydroquinone in the cytoplasm. sn-glycerol 3-phosphate:quinone oxidoreductase, encoded by WP_003711271.1.
- 2 H+ [cytoplasm] + Menaquinol 8 [cytoplasm] + 0.5 O2 [cytoplasm] => H2O [cytoplasm] + 2 H+ [extracellular] + Menaquinone 8 [cytoplasm]. cytochrome oxidase bd (menaquinol-8: 2 protons) (EC 1.10.3.12), encoded by 908339.3.1105_19.peg or 908339.3.1106_17.peg.
- H+ + Menaquinone 8 + NADH => Menaquinol 8 + NAD+ in the cytoplasm. NADH dehydrogenase (menaquinone-8 & 0 protons) (EC 1.6.5.3), encoded by HMPREF9265_RS05610 or WP_004564560.1.
- 2 H+ [cytoplasm] + Menaquinol 8 [cytoplasm] + Nitrate [cytoplasm] => H2O [cytoplasm] + 2 H+ [extracellular] + Menaquinone 8 [cytoplasm] + Nitrite [cytoplasm]. Nitrate reductase (Menaquinol-8) (EC 1.7.99.4), encoded by 908339.3.107_3.peg or 908339.3.108_4.peg or 908339.3.109_2.peg or 908339.3.110_1.peg.
- 3 H+ [cytoplasm] + Menaquinone 8 [cytoplasm] + NADH [cytoplasm] => 2 H+ [extracellular] + Menaquinol 8 [cytoplasm] + NAD+ [cytoplasm]. NADH dehydrogenase (menaquinone-8 & 2 protons) (EC 1.6.5.3), encoded by WP_003711372.1.

Genes: HMPREF9265_RS05135, HMPREF9265_RS05125, HMPREF9265_RS05120, HMPREF9265_RS05130, HMPREF9265_RS05140, 908339.3.1105_19.peg, 908339.3.1106_17.peg, HMPREF9265_RS08940, HMPREF9265_RS08605, HMPREF9265_RS07000, HMPREF9265_RS10140, WP_003712434.1, HMPREF9265_RS05640, WP_004564551.1, HMPREF9265_RS05610, WP_004564560.1, WP_003711372.1, 908339.3.107_3.peg, 908339.3.108_4.peg, 908339.3.109_2.peg, 908339.3.110_1.peg, WP_003711271.1